Organism: Streptosporangium sandarakinum. Proteins placed by automatic annotation (unreviewed entries).

Sub-pathway: acetyl-CoA from acetate
Step 1 of 2: acetate kinase (EC 2.7.2.1). Genes: ackA (HDA43_004163, A0A852UX31), ackA (HDA43_004479, A0A852V3U0)
  acetate + ATP = acetyl phosphate + ADP [RHEA:11352]
Step 2 of 2: phosphate acetyltransferase (EC 2.3.1.8). Genes: HDA43_004480 (A0A852V1C5)
  acetyl-CoA + phosphate = acetyl phosphate + CoA [RHEA:19521]

Pathway: acetyl-CoA biosynthesis (metabolic intermediate biosynthesis) in Streptosporangium sandarakinum.
